Organism: Oryza sativa Japonica Group
Source: MapMan bin assignment (MapMan store resource 541)

Genes assigned to this bin (3):
- LOC107276535 (solute carrier family 40 member 3, chloroplastic)
- LOC4341302 (solute carrier family 40 member 1-like)
- LOC4352522 (solute carrier family 40 member 2, chloroplastic-like)

MapMan bin: Solute transport > carrier-mediated transport > MFS superfamily > iron-regulated metal cation transporter (FPN)
Identifier: 24.2.2.13
Parent bin: Solute transport > carrier-mediated transport > MFS superfamily
